Polypeptide chain elongation in Nitrospirillum iridis

Class: Protein biosynthesis. Proteins placed by automatic annotation (unreviewed entries).

Other members. Genes: efp (FHS74_000447, A0A7X0ED27)
